L-lysine degradation via saccharopine pathway in Pelagivirga sediminicola

Class: Amino-acid degradation. Proteins placed by automatic annotation (unreviewed entries).

Sub-pathway: glutaryl-CoA from L-lysine
Step 6 of 6: dihydrolipoyllysine-residue succinyltransferase (EC 2.3.1.61). Genes: DC366_14625 (A0A2T7G4K3)
  N(6)-[(R)-dihydrolipoyl]-L-lysyl-[protein] + succinyl-CoA = N(6)-[(R)-S(8)-succinyldihydrolipoyl]-L-lysyl-[protein] + CoA [RHEA:15213]
